Gene list: ANKYRIN_REPEAT_DOMAIN_KINASE_PPC:2.1.2
Species: Gossypium arboreum
Database: PlantGSEA
Description: PPC:2.1.2 Ankyrin Repeat Domain Kinase

Genes (13):
- Cotton_A_12483
- Cotton_A_06167
- Cotton_A_20950
- Cotton_A_01715
- Cotton_A_04017
- Cotton_A_40850
- Cotton_A_29166
- Cotton_A_39478
- Cotton_A_04353
- Cotton_A_28448
- Cotton_A_38710
- Cotton_A_34162
- Cotton_A_35391
